Fatty acids biosynthesis in Chimaeribacter arupi DSM 115072

Genome GCF_030582835.1 (Gammaproteobacteria); 15 of 15 orthologous groups present.

- AccA, Acetyl-CoA carboxylase alpha subunit (COG0825; EC 6.4.1.2): P0E69_RS04350 (WP_072932451.1, 319 aa)
  hydrogencarbonate + acetyl-CoA + ATP = malonyl-CoA + ADP + phosphate + H(+)
- AccB, Biotin carboxyl carrier protein (COG0511): P0E69_RS16955 (WP_304482384.1, 586 aa), P0E69_RS17950 (WP_072933399.1, 157 aa)
- AccC, Biotin carboxylase (COG0439; EC 6.3.4.14): P0E69_RS06470 (WP_072932900.1, 387 aa), P0E69_RS06475 (WP_072932898.1, 415 aa), P0E69_RS06590 (WP_212588766.1, 384 aa), P0E69_RS17955 (WP_072933397.1, 449 aa)
  N(6)-biotinyl-L-lysyl-[protein] + hydrogencarbonate + ATP = N(6)-carboxybiotinyl-L-lysyl-[protein] + ADP + phosphate + H(+)
- AccD, Acetyl-CoA carboxylase beta subunit (COG0777; EC 6.4.1.2): P0E69_RS05895 (WP_072930584.1, 305 aa)
  hydrogencarbonate + acetyl-CoA + ATP = malonyl-CoA + ADP + phosphate + H(+)
- FabD, Malonyl CoA-acyl carrier protein transacylase (COG0331; EC 2.3.1.39): P0E69_RS12330 (WP_072925423.1, 309 aa)
  holo-[ACP] + malonyl-CoA = malonyl-[ACP] + CoA
- FabH, 3-oxoacyl-[acyl-carrier-protein] synthase III (COG0332; EC 2.3.1.41;EC 2.3.1.180): P0E69_RS12335 (WP_072925426.1, 317 aa)
  a fatty acyl-[ACP] + malonyl-[ACP] + H(+) = a 3-oxoacyl-[ACP] + holo-[ACP] + CO2; malonyl-[ACP] + acetyl-CoA + H(+) = 3-oxobutanoyl-[ACP] + CO2 + CoA
- FabG, 3-oxoacyl-[acyl-carrier-protein] reductase (COG1028; EC 1.1.1.100): P0E69_RS00350 (WP_241506093.1, 341 aa), P0E69_RS00465 (WP_072927670.1, 254 aa), P0E69_RS02870 (WP_304482858.1, 240 aa), P0E69_RS03805 (WP_072932743.1, 248 aa), P0E69_RS03945 (WP_072932696.1, 285 aa), P0E69_RS07055 (WP_072932907.1, 263 aa), P0E69_RS07515 (WP_304483247.1, 258 aa), P0E69_RS09860 (WP_072929882.1, 284 aa), P0E69_RS11065 (WP_072930727.1, 253 aa), P0E69_RS11760 (WP_212589326.1, 253 aa), P0E69_RS12325 (WP_072925420.1, 244 aa), P0E69_RS13280 (WP_072925923.1, 299 aa), P0E69_RS15445 (WP_212588933.1, 246 aa), P0E69_RS17420 (WP_304482407.1, 258 aa), P0E69_RS20315 (WP_304483817.1, 255 aa), P0E69_RS20425 (WP_072928180.1, 242 aa), P0E69_RS21130 (WP_101828068.1, 259 aa), P0E69_RS21230 (WP_304483750.1, 246 aa), P0E69_RS21690 (WP_072929463.1, 249 aa), P0E69_RS21870 (WP_101854552.1, 243 aa), P0E69_RS22035 (WP_072929302.1, 248 aa), P0E69_RS22075 (WP_072929286.1, 266 aa), P0E69_RS22080 (WP_304484058.1, 255 aa), P0E69_RS22450 (WP_072929187.1, 249 aa), P0E69_RS22580 (WP_101836031.1, 250 aa)
  a (3R)-hydroxyacyl-[ACP] + NADP(+) = a 3-oxoacyl-[ACP] + NADPH + H(+)
- FabA, 3-hydroxymyristoyl/3-hydroxydecanoyl-[acyl carrier protein] dehydratase (COG0764; EC 4.2.1.59): P0E69_RS04325 (WP_241506112.1, 138 aa), P0E69_RS12820 (WP_072925683.1, 172 aa)
  a (3R)-hydroxyacyl-[ACP] = a (2E)-enoyl-[ACP] + H2O
- FabI, Enoyl-[acyl-carrier-protein] reductase (COG0623; EC 1.3.1.9): P0E69_RS11350 (WP_072930851.1, 262 aa)
  a 2,3-saturated acyl-[ACP] + NAD(+) = a (2E)-enoyl-[ACP] + NADH + H(+)
- FabB, 3-oxoacyl-[acyl-carrier-protein] synthase (COG0304; EC 2.3.1.41): P0E69_RS03970 (WP_304482929.1, 424 aa), P0E69_RS05825 (WP_072930619.1, 404 aa), P0E69_RS12315 (WP_304482194.1, 413 aa), P0E69_RS20440 (WP_304483832.1, 416 aa)
  a fatty acyl-[ACP] + malonyl-[ACP] + H(+) = a 3-oxoacyl-[ACP] + holo-[ACP] + CO2
- PaaJ, Acetyl-CoA acetyltransferase (COG0183; EC 2.3.1.9): P0E69_RS05770 (WP_304483069.1, 437 aa), P0E69_RS18590 (WP_072931438.1, 387 aa), P0E69_RS20545 (WP_304483852.1, 400 aa)
  2 acetyl-CoA = acetoacetyl-CoA + CoA
- FadB, 3-hydroxyacyl-CoA dehydrogenase (COG1250; EC 1.1.1.35): P0E69_RS05775 (WP_212589377.1, 724 aa), P0E69_RS18585 (WP_072931439.1, 729 aa)
  a (3S)-3-hydroxyacyl-CoA + NAD(+) = a 3-oxoacyl-CoA + NADH + H(+)
- CaiD, Enoyl-CoA hydratase/carnithine racemase (COG1024; EC 4.2.1.17;EC 4.2.1.149): P0E69_RS02855 (WP_072927174.1, 288 aa), P0E69_RS05775 (WP_212589377.1, 724 aa), P0E69_RS18585 (WP_072931439.1, 729 aa)
  (1) a 4-saturated-(3S)-3-hydroxyacyl-CoA = a (3E)-enoyl-CoA + H2O. (2) a (3S)-3-hydroxyacyl-CoA = a (2E)-enoyl-CoA + H2O; (R)-carnitinyl-CoA = crotonobetainyl-CoA + H2O
- CaiA, Acyl-CoA dehydrogenase (COG1960; EC 1.3.99.-): P0E69_RS02420 (WP_304482811.1, 543 aa), P0E69_RS15725 (WP_101835957.1, 815 aa), P0E69_RS20720 (WP_304483877.1, 405 aa), P0E69_RS21040 (WP_304483722.1, 401 aa), P0E69_RS21045 (WP_304483724.1, 409 aa)
- AcpP, Acyl carrier protein (COG0236): P0E69_RS12320 (WP_072925418.1, 78 aa), P0E69_RS20430 (WP_101828250.1, 82 aa)
